Organism: Moorella mulderi DSM 14980. Proteins placed by automatic annotation (unreviewed entries).

Sub-pathway: L-methionine from S-methyl-5-thio-alpha-D-ribose 1-phosphate
Step 1 of 6: S-methyl-5-thioribose-1-phosphate isomerase (EC 5.3.1.23). Genes: mtnA (MOMUL_13610, A0A151AYM7)
  5-(methylsulfanyl)-alpha-D-ribose 1-phosphate = 5-(methylsulfanyl)-D-ribulose 1-phosphate [RHEA:19989]

Pathway: L-methionine biosynthesis via salvage pathway (amino-acid biosynthesis) in Moorella mulderi DSM 14980.
